Gut microbiome atlas model msp_1219: Glycine, serine and threonine metabolism
Organism: Veillonella rogosae (metagenomic species pangenome msp_1219)
14 reactions.
The model file names no subsystems; reactions are grouped by the subsystem or pathway that their identifiers have in BiGG, VMH, KEGG or MetaCyc, so a group may be only a fragment of its pathway.

reaction | equation | compartment | EC | gene rule | PMID
rxn00274: Succinyl-CoA:glycine C-succinyl-transferase(decarboxylating) | CoA + L-2-Amino-acetoacetate → Acetyl-CoA + Glycine | cytosol | 2.3.1.29, 2.3.1.37 | - | -
rxn00692: 5,10-Methylenetetrahydrofolate:glycine hydroxymethyltransferase | H2O + Glycine + 5-10-Methylenetetrahydrofolate ⇌ L-Serine + Tetrahydrofolate | cytosol | 2.1.2.1 | - | -
rxn00165: L-serine ammonia-lyase | L-Serine → NH3 + Pyruvate | cytosol | 4.2.1.13, 4.3.1.15, 4.3.1.17, 4.3.1.19 | - | -
rxn01964: L-Serine hydro-lyase (adding indoleglycerol-phosphate) | L-Serine + Indoleglycerol phosphate → H2O + L-Tryptophan + Glyceraldehyde3-phosphate | cytosol | 4.2.1.20 | - | -
rxn06044: CDPdiacylglycerol:L-serine 3-O-phosphatidyltransferase | L-Serine + CDP-diacylglycerol → CMP + H+ + ps_BS | cytosol | 2.7.8.8 | - | -
rxn06377: glycine:lipoylprotein oxidoreductase (decarboxylating and | Glycine + H+ + Lipoylprotein → CO2 + S-Aminomethyldihydrolipoylprotein | cytosol | 1.4.4.2 | - | -
rxn00337: ATP:L-aspartate 4-phosphotransferase | ATP + L-Aspartate + H+ ⇌ ADP + 4-Phospho-L-aspartate | cytosol | 2.7.2.4 | - | -
rxn01643: L-Aspartate-4-semialdehyde:NADP+ oxidoreductase (phosphorylating) | NADP + Phosphate + L-Aspartate4-semialdehyde ⇌ NADPH + 4-Phospho-L-aspartate | cytosol | 1.2.1.11 | - | -
rxn00742: L-Cystathionine Lysteine-lyase (deaminating) | H2O + Cystathionine ⇌ NH3 + L-Cysteine + 2-Oxobutyrate | cytosol | 4.4.1.1 | - | -
rxn01011: D-Glycerate:NADP+ 2-oxidoreductase | NADH + H+ + Hydroxypyruvate → NAD + Glycerate | cytosol | 1.1.1.26, 1.1.1.29, 1.1.1.81 | - | -
rxn01013: D-Glycerate:NADP+ 2-oxidoreductase | NADPH + H+ + Hydroxypyruvate → NADP + Glycerate | cytosol | 1.1.1.79, 1.1.1.81 | - | -
rxn01300: ATP:L-homoserine O-phosphotransferase | ATP + L-Homoserine → ADP + O-Phospho-L-homoserine | cytosol | 2.7.1.39 | - | -
rxn01069: O-Phospho-L-homoserine phospho-lyase (adding water) | H2O + O-Phospho-L-homoserine → Phosphate + H+ + L-Threonine | cytosol | 4.2.3.1, 4.2.99.2 | - | -
rxn00737: L-threonine ammonia-lyase | L-Threonine → NH3 + 2-Oxobutyrate | cytosol | 4.3.1.19 | - | -